Chorismate biosynthesis in Dyella solisilvae

Class: Metabolic intermediate biosynthesis. Proteins placed by automatic annotation (unreviewed entries).

Sub-pathway: chorismate from D-erythrose 4-phosphate and phosphoenolpyruvate
Step 1 of 7: 3-deoxy-7-phosphoheptulonate synthase (EC 2.5.1.54). Genes: DVT68_03250 (A0A370KB28)
  D-erythrose 4-phosphate + phosphoenolpyruvate + H2O = 7-phospho-2-dehydro-3-deoxy-D-arabino-heptonate + phosphate [RHEA:14717]
Step 2 of 7: 3-dehydroquinate synthase (EC 4.2.3.4). Genes: aroB (DVT68_05385, A0A370KCC6)
  7-phospho-2-dehydro-3-deoxy-D-arabino-heptonate = 3-dehydroquinate + phosphate [RHEA:21968]
Step 3 of 7: 3-dehydroquinate dehydratase (EC 4.2.1.10). Genes: aroQ (DVT68_19195, A0A370K2X4), DVT68_14860 (A0A370K4L2)
  3-dehydroquinate = 3-dehydroshikimate + H2O [RHEA:21096]
Step 4 of 7: shikimate dehydrogenase (NADP(+)) (EC 1.1.1.25). Genes: aroE (DVT68_11375, A0A370K8V2)
  shikimate + NADP(+) = 3-dehydroshikimate + NADPH + H(+) [RHEA:17737]
Step 5 of 7: shikimate kinase (EC 2.7.1.71). Genes: aroK (DVT68_05380, A0A370KDR1)
  shikimate + ATP = 3-phosphoshikimate + ADP + H(+) [RHEA:13121]
Step 6 of 7: 3-phosphoshikimate 1-carboxyvinyltransferase (EC 2.5.1.19). Genes: aroA (DVT68_16805, A0A370K440)
  3-phosphoshikimate + phosphoenolpyruvate = 5-O-(1-carboxyvinyl)-3-phosphoshikimate + phosphate [RHEA:21256]
Step 7 of 7: chorismate synthase (EC 4.2.3.5). Genes: aroC (DVT68_13960, A0A370K6S9)
  5-O-(1-carboxyvinyl)-3-phosphoshikimate = chorismate + phosphate [RHEA:21020]
